AGORA2 Vibrio furnissii CIP 102972: Squalene and cholesterol synthesis
Organism: Vibrio furnissii CIP 102972
5 reactions and 7 genes.

- (R)-5-Diphosphomevalonate + ATP => ADP + CO2 + Isopentenyl diphosphate + phosphate in the cytosol. Diphosphomevalonate Decarboxylase, Cytosol, encoded by hemE [WP_004728263.1].
- Isopentenyl diphosphate <=> Dimethylallyl diphosphate in the cytosol. Isopentenyl-Diphosphate D-Isomerase (EC 5.3.3.2), encoded by FIU11_RS21825 [WP_004727786.1] or VFA_RS15420.
- Farnesyl diphosphate <=> alpha-Farnesene + Diphosphate in the cytosol. (2E,6E)-farnesyl-diphosphate diphosphate-lyase(alpha-farnesene-forming), encoded by VFA_RS03030 or aroC [WP_004724629.1].
- 2 H+ + Hydroxymethylglutaryl-CoA + 2 NADH => CoA + (R)-mevalonate + 2 NAD+ in the cytosol. Hydroxymethylglutaryl CoA reductase (ir) (EC 1.1.1.88), encoded by VFA_RS10455.
- ATP + (R)-mevalonate => (R)-5-phosphonatomevalonate(3-) + ADP + H+ in the cytosol. Mevalonate Kinase (ATP) Cytosol, encoded by VFA_RS04995.